Fructose and mannose metabolism in Bacillus altitudinis 41KF2b
Subsystem of AGORA2 Bacillus altitudinis 41KF2b, a genome-scale metabolic model of Bacillus altitudinis 41KF2b, version 2.01. It holds 15 reactions and 21 genes.

1. Fucokinase (FK), EC 2.7.1.52
   ATP + L-fucose => ADP + L-Fucose 1-phosphate + H+  (cytosol)
   Genes: g.239788.CDS.665 or g.239788.CDS.3181
   MetaNetX MNXR99595

2. mannitol-1-phosphate 5-dehydrogenase (M1PD), EC 1.1.1.17
   D-Mannitol 1-phosphate + NAD+ <=> D-Fructose 6-phosphate + H+ + NADH  (cytosol)
   Genes: g.239788.CDS.3737 or g.239788.CDS.3737
   MetaNetX MNXR83262

3. Mannose-6-Phosphate Isomerase (MAN6PI), EC 5.3.1.8
   D-Mannose 6-phosphate <=> D-Fructose 6-phosphate  (cytosol)
   Genes: g.239788.CDS.1407
   KEGG R01819; MetaNetX MNXR101382

4. sorbitol-6-phosphate dehydrogenase (SBTPD), EC 1.1.1.140
   NAD+ + D-Sorbitol 6-phosphate <=> D-Fructose 6-phosphate + H+ + NADH  (cytosol)
   Genes: (g.239788.CDS.3641 or g.239788.CDS.493) or (g.239788.CDS.3641 or g.239788.CDS.493)
   MetaNetX MNXR84172

5. UTP:D-Fructose-6-Phosphate 1-Phosphotransferase (r0191)
   D-Fructose 6-phosphate + UTP => D-Fructose 1,6-bisphosphate + H+ + UDP  (cytosol)
   Genes: g.239788.CDS.3222 or g.239788.CDS.3003
   MetaNetX MNXR105312

6. Alpha-galactosidase (EC 3.2.1.22) (MANA4)
   H2O + mannotriose (beta-1,4) <=> D-Galactose + Melibiose  (cytosol)
   Genes: g.239788.CDS.835
   MetaNetX MNXR79744

7. Phosphomannomutase (PMANM), EC 5.4.2.8
   D-Mannose 1-phosphate <=> D-Mannose 6-phosphate  (cytosol)
   Genes: g.239788.CDS.2832
   Rhea 11143; KEGG R01818; MetaNetX MNXR101729

8. L-rhamnose isomerase (RMI), EC 5.3.1.14
   L-Rhamnose <=> L-Rhamnulose  (cytosol)
   MetaNetX MNXR4630

9. rhamnulokinase (RMK), EC 2.7.1.5
   ATP + L-Rhamnulose => ADP + H+ + L-Rhamnulose 1-phosphate  (cytosol)
   MetaNetX MNXR4631

10. Rhamnulose-1-phosphate aldolase (RMPA), EC 4.1.2.19
   L-Rhamnulose 1-phosphate <=> Dihydroxyacetone phosphate + (S)-lactaldehyde  (cytosol)
   MetaNetX MNXR84117

11. D-Fructose 1-Phosphate D-Glyceraldehyde-3-Phosphate-Lyase (FBA2), EC 4.1.2.13
   D-Fructose 1-phosphate <=> Dihydroxyacetone phosphate + D-Glyceraldehyde  (cytosol)
   Genes: g.239788.CDS.1431
   Rhea 30854; KEGG R02568; MetaNetX MNXR99460

12. Triokinase (TRIOK), EC 2.7.1.28
   ATP + D-Glyceraldehyde => ADP + Glyceraldehyde 3-phosphate + H+  (cytosol)
   Genes: g.239788.CDS.3703 or g.239788.CDS.2385 or g.239788.CDS.2153 or g.239788.CDS.3380 or g.239788.CDS.2950
   KEGG R01059; MetaNetX MNXR104940

13. xylose isomerase (XYLI2), EC 5.3.1.5
   D-glucose <=> D-Fructose  (cytosol)
   Genes: g.239788.CDS.2572 or g.239788.CDS.445
   MetaNetX MNXR93649

14. Hexokinase (D-Fructose:ATP) (HEX7), EC 2.7.1.1, 2.7.1.4
   ATP + D-Fructose => ADP + D-Fructose 6-phosphate + H+  (cytosol)
   Genes: g.239788.CDS.2340 or g.239788.CDS.1753
   KEGG R00867; MetaNetX MNXR100614

15. Ketohexokinase (KHK), EC 2.7.1.3
   ATP + D-Fructose => ADP + D-Fructose 1-phosphate + H+  (cytosol)
   Genes: g.239788.CDS.2071
   Rhea 18148; KEGG R00866; MetaNetX MNXR100936

Genes: g.239788.CDS.1431, g.239788.CDS.665, g.239788.CDS.3181, g.239788.CDS.2340, g.239788.CDS.1753, g.239788.CDS.2071, g.239788.CDS.3737, g.239788.CDS.1407, g.239788.CDS.835, g.239788.CDS.2832, g.239788.CDS.3641, g.239788.CDS.493, g.239788.CDS.3703, g.239788.CDS.2385, g.239788.CDS.2153, g.239788.CDS.3380, g.239788.CDS.2950, g.239788.CDS.2572, g.239788.CDS.445, g.239788.CDS.3222, g.239788.CDS.3003